Organism: Actinidia chinensis
Source: MapMan bin assignment (PLAZA 5.0)

Alcohol dehydrogenase (3):
Actinidia03446, Actinidia06634, Actinidia29513

Aldehyde dehydrogenase (3):
Actinidia04981, Actinidia33055, Actinidia01707

MapMan bin: Carbohydrate metabolism > fermentation > acetic acid biosynthesis
Identifier: 3.11.1
Parent bin: Carbohydrate metabolism > fermentation
Child terms with annotated genes: Carbohydrate metabolism > fermentation > acetic acid biosynthesis > alcohol dehydrogenase (ADH) (3); Carbohydrate metabolism > fermentation > acetic acid biosynthesis > aldehyde dehydrogenase (ALDH2B) (3)
